One subsystem of 1851429.3 (emmamglass/ProbioticsAndWomensHealth), a genome-scale metabolic model of Christensenella intestinihominis: 3 reactions and 4 genes.
The model file names no subsystems; reactions are grouped by the subsystem or pathway that their identifiers have in BiGG, VMH, KEGG or MetaCyc, so a group may be only a fragment of its pathway.
The model names genes by KEGG entries, such as dex:HWD60_13890. These are probably homologs, not this organism's own genes.

- 3-Hydroxypropanoyl-CoA ⇌ Acrylyl-CoA + H2O in the cytosol. 3-Hydroxypropionyl-CoA hydro-lyase (EC 4.2.1.116, 4.2.1.17), encoded by dex:HWD60_13890.
- 3-Aminopropanal + H2O + NAD ⇌ beta-Alanine + NADH + 2 H+ in the cytosol. 3-aminopropanal:NAD+ oxidoreductase (EC 1.2.1.-, 1.2.1.19, 1.2.1.3), encoded by cmiu:B1H56_02515 or cmiu:B1H56_02180.
- L-Aspartate + H+ → beta-Alanine + CO2 in the cytosol. L-Aspartate 1-Carboxy-Lyase (Beta-Alanine-Forming) (EC 4.1.1.11, 4.1.1.15), encoded by cmiu:B1H56_07525.

Genes: dex:HWD60_13890, cmiu:B1H56_02515, cmiu:B1H56_02180, cmiu:B1H56_07525

Subsystem: beta-Alanine metabolism